Riboflavin metabolism in Halonatronum saccharophilum DSM 13868
Subsystem of EMBL GEMs Halonatronum saccharophilum DSM 13868, a genome-scale metabolic model of Halonatronum saccharophilum DSM 13868. It holds 3 reactions and 3 genes.
The model file names no subsystems; reactions are grouped by the subsystem or pathway that their identifiers have in BiGG, VMH, KEGG or MetaCyc, so a group may be only a fragment of its pathway.

1. ACP1 FMN (ACP1_FMN), EC 3.1.3.2
   FMN + H2O -> Phosphate + Riboflavin  (cytosol)
   Genes: WP_027338759.1

2. GTP cyclohydrolase II (GTPCII)
   GTP + 3 H2O -> Formate + 2 H+ + Diphosphate + 2 5 Diamino 6 hydroxy 4 5 phosphoribosylamino pyrimidine  (cytosol)
   Genes: WP_027339143.1

3. Diaminohydroxyphosphoribosylaminopyrimidine deaminase (DHPPDA)
   H+ + H2O + 2 5 Diamino 6 hydroxy 4 5 phosphoribosylamino pyrimidine -> 5-Amino-6-(5'-phosphoribosylamino)uracil + Ammonium  (cytosol)
   Genes: WP_027339145.1